Type III secretion system in Anaerocolumna cellulosilytica SN021

Genome GCF_014218335.1 (Clostridia); 6 of 37 orthologous groups present.

- FlgN, Flagellar biosynthesis/type III secretory pathway chaperone FlgN (COG3418): acsn021_RS02540 (WP_184092648.1, 171 aa)
- MltE, Lytic murein transglycosylase or regulatory protein (may contain LysM/invasin domain), includes type III secretion system proteins IagB/IpgF/YsaH (COG0741): acsn021_RS23020 (WP_184091778.1, 254 aa)
- SctL, Flagellar biosynthesis/Type III secretion system stator protein FliH/YscL/OrgB/HrpE, SctL family (COG1317): acsn021_RS14110 (WP_184093922.1, 277 aa)
- SctN, Flagellar biosynthesis/Type III secretion system ATPase FliI/YscN/InvC/EscN, SctN family (COG1157): acsn021_RS14105 (WP_184093920.1, 436 aa)
- SctQ, Flagellar biosynthesis/Type III secretion system protein FliN/YscQ/SpaO/HrcQ, SctQ family (COG1886): acsn021_RS14045 (WP_184093899.1, 383 aa)
- YlqH, Type III secretion system substrate exporter, FlhB-like (COG2257): acsn021_RS13285 (WP_184095973.1, 104 aa)
Not found in this genome: LcrH (COG6021), LcrQ (COG6030), SctA (COG6009), SctB (COG6010), SctD (COG6011), SctE (COG5613), SctF (COG6012), SctG (COG3126), SctI (COG6013), SctJ (COG4669), SctK (COG6014), SctO (COG6015), SctP (COG6016), SctR (COG4790), SctS (COG4794), SctT (COG4791), SctU (COG4792), SctV (COG4789), SctW (COG6017), SycN (COG6023), TyeA (COG6024), YopE (COG6025), YopH (COG5599), YopM (COG4886), YopP (COG6026), YopR (COG6028), YopT (COG6029), YscB (COG6020), YscE (COG6019), YscG (COG6018), YscX (COG6022)
